Organism: Paludibaculum fermentans P105, genome GCF_015277775.1 (Acidobacteriota); 3 of 4 orthologous groups of one pathway present.

- SerA, Phosphoglycerate dehydrogenase (COG0111; EC 1.1.1.95): IRI77_RS09930 (WP_194451914.1, 355 aa), IRI77_RS21355 (WP_194447041.1, 530 aa), IRI77_RS24840 (WP_194447691.1, 309 aa), IRI77_RS32220 (WP_194449047.1, 412 aa)
  (2R)-3-phosphoglycerate + NAD(+) = 3-phosphooxypyruvate + NADH + H(+)
- SerB, Phosphoserine phosphatase (COG0560; EC 3.1.3.3): IRI77_RS37175 (WP_194449968.1, 408 aa)
  (1) O-phospho-L-serine + H2O = L-serine + phosphate. (2) O-phospho-D-serine + H2O = D-serine + phosphate
- GlyA, Glycine/serine hydroxymethyltransferase (COG0112; EC 2.1.2.1): IRI77_RS12350 (WP_194453645.1, 420 aa)
  (6R)-5,10-methylene-5,6,7,8-tetrahydrofolate + glycine + H2O = (6S)-5,6,7,8-tetrahydrofolate + L-serine
Not found in this genome: SerC (COG1932)

Pathway or system: Serine biosynthesis.
